# RNA processing > organelle machinery > RNA modification > C-to-U RNA editing > PPR-type RNA editing factor activities > RNA editing factor (OTP90)

Organism: Chenopodium quinoa
Source: MapMan bin assignment (PLAZA 5.0)

Genes assigned to this bin (2):
- LOC110723331 (pentatricopeptide repeat-containing protein At1g25360-like)
- LOC110724717 (pentatricopeptide repeat-containing protein At1g25360-like)

Identifier: 16.11.3.3.4.57
Parent bin: RNA processing > organelle machinery > RNA modification > C-to-U RNA editing > PPR-type RNA editing factor activities
